# Sele
Organism: Rattus norvegicus
Protein name: E-selectin

Receptors in cell-cell communication lists:
Cd44 (CD44 antigen): listed by ConnectomeDB2025; inferred from the human pair; PMID 26124272
Glg1 (Golgi apparatus protein 1): listed by ConnectomeDB2025; inferred from the human pair; PMID 11404363